Kosakonia radicincitans GXGL-4A

Carbohydrate-active enzymes of this genome, by CAZy family (locus or protein name [GenBank protein]).
Taxonomy ID: 283686
Lineage: cellular organisms; Bacteria; Pseudomonadati; Pseudomonadota; Gammaproteobacteria; Enterobacterales; Enterobacteriaceae; Kosakonia
Glycoside Hydrolases (GH) in 69 proteins; GlycosylTransferases (GT) in 52 proteins; Polysaccharide Lyases (PL) in 5 proteins; Carbohydrate Esterases (CE) in 5 proteins; Auxiliary Activitys (AA) in 1 proteins; Carbohydrate-Binding Modules (CBM) in 17 proteins

GH1
  A3780_07055 [APG17319.1]
  A3780_19935 [APG19717.1]
  A3780_07180 [APG17344.1]
  A3780_18620 [APG19472.1]
  A3780_19505 [APG21078.1]
  A3780_15430 [APG18886.1]
  A3780_16100 [APG19015.1]
  A3780_07060 [APG17320.1]
  A3780_24520 [APG20576.1]
GH2
  A3780_04755 (LacZ) [APG16904.1]
GH3
  A3780_08865 [APG17658.1]
  A3780_09580 [APG17794.1]
  A3780_15385 [APG21047.1]
GH4
  A3780_18855 [APG19519.1]
  A3780_17170 [APG19210.1]
  A3780_24605 [APG20589.1]
GH8
  A3780_23730 [APG21114.1]
  A3780_23770 [APG20435.1]
  A3780_19665 [APG19671.1]
GH13
  A3780_10815 [APG18023.1]
  A3780_23990 (MalS) [APG20476.1]
  A3780_01250 [APG16252.1]
GH18+CBM5
  A3780_04355 [APG16829.1]
GH18+CBM73
  A3780_00120 [APG16043.1]
GH20
  A3780_06545 [APG17227.1]
GH23
  A3780_13410 [APG21032.1]
  A3780_20185 (MltC) [APG21085.1]
  A3780_17310 [APG19237.1]
  A3780_02315 [APG16448.1]
GH23+CBM50+CBM50
  A3780_03290 (MltD) [APG16627.1]
GH24
  A3780_21505 [APG20012.1]
  A3780_05045 [APG16960.1]
  A3780_17575 [APG19283.1]
  A3780_01395 [APG16281.1]
GH28
  A3780_12645 (fragment) [APG18361.1]
GH31
  A3780_24300 [APG20535.1]
  A3780_07205 [APG17348.1]
GH32
  A3780_18270 [APG19409.1]
GH33
  A3780_10480 [APG17959.1]
GH37
  A3780_23655 (TreF) [APG20414.1]
  A3780_13395 (TreA) [APG18507.1]
GH42
  A3780_15285 [APG18859.1]
GH43
  A3780_02815 [APG16543.1]
GH53
  A3780_15290 [APG18860.1]
GH73
  A3780_18125 (FlgJ) [APG19381.1]
  A3780_08725 (FlgJ) [APG17631.1]
GH77
  A3780_23050 (MalQ) [APG20300.1]
GH88
  A3780_21135 [APG19943.1]
GH102
  A3780_19370 (MltA) [APG19615.1]
GH103
  A3780_18540 [APG19456.1]
GH105
  A3780_13885 [APG18601.1]
GH127
  A3780_03660 [APG16694.1]
GH154
  A3780_21145 [APG19945.1]
GH186
  A3780_08570 (MdoG) [APG17601.1]
  A3780_11805 (MdoD) [APG18207.1]
GHnc
  A3780_20725 [APG19864.1]
  A3780_20695 [APG19859.1]
  A3780_23985 [APG20475.1]
  A3780_04375 [APG16833.1]
  A3780_24580 [APG21122.1]
  A3780_08815 [APG17648.1]
GT2
  A3780_23345 [APG20355.1]
  A3780_08575 [APG17602.1]
  A3780_19215 (fragment) [APG21076.1]
  A3780_11170 [APG18086.1]
  A3780_19635 [APG19665.1]
  A3780_15075 [APG18819.1]
  A3780_23740 (BcsA) [APG20429.1]
  A3780_24185 [APG20513.1]
  A3780_14910 [APG18789.1]
  A3780_24110 [APG20499.1]
  A3780_23790 [APG20439.1]
  A3780_15055 [APG18815.1]
  A3780_24175 [APG20511.1]
  A3780_23420 [APG20370.1]
  A3780_24145 [APG20506.1]
GT2+GT2
  A3780_14135 [APG18646.1]
GT2+GT4
  A3780_14140 [APG18647.1]
GT4
  A3780_24165 [APG20509.1]
  A3780_15030 [APG18810.1]
  A3780_24170 [APG20510.1]
  A3780_15000 [APG18805.1]
  A3780_24100 [APG20497.1]
GT5
  A3780_23090 (GlgA) [APG20308.1]
GT8
  A3780_04110 [APG16781.1]
GT9
  A3780_24135 [APG20504.1]
  A3780_24160 [APG20508.1]
  A3780_24130 [APG20503.1]
  A3780_09440 [APG17766.1]
GT17
  A3780_21440 [APG20002.1]
GT19
  A3780_03130 (LpxB) [APG16603.1]
GT20
  A3780_13980 [APG18619.1]
GT26
  A3780_25565 [APG20763.1]
GT28
  A3780_02715 (MurG) [APG16525.1]
GT30
  A3780_24180 [APG20512.1]
GT35
  A3780_23085 [APG20307.1]
  A3780_23055 [APG20301.1]
GT51
  A3780_22960 (MrcA) [APG20282.1]
  A3780_02970 (MrcB) [APG16572.1]
  A3780_22180 (MtgA) [APG20138.1]
  A3780_17155 [APG19207.1]
GT56
  A3780_25555 [APG20761.1]
GT81
  A3780_14500 [APG18714.1]
GT83
  A3780_23405 (ArnT) [APG20367.1]
GT84+GH189+GH94
  A3780_10075 [APG17885.1]
GT119
  A3780_02710 [APG16524.1]
  A3780_06360 [APG17198.1]
GT120
  A3780_25560 [APG20762.1]
GT121
  A3780_24150 [APG20507.1]
GT130
  A3780_14920 [APG18791.1]
GTnc
  A3780_15065 [APG18817.1]
  A3780_11175 [APG18087.1]
PL2
  A3780_05625 [APG17062.1]
PL5
  A3780_11145 [APG18083.1]
PL9
  A3780_24760 [APG20619.1]
PL22
  A3780_19560 [APG19650.1]
  A3780_19580 [APG19654.1]
CE4
  A3780_08230 [APG17538.1]
CE8
  A3780_06895 [APG17288.1]
  A3780_20930 [APG19902.1]
CE9
  A3780_06520 (NagA) [APG17223.1]
CE11
  A3780_02745 (LpxC) [APG16531.1]
AA10+CBM5
  A3780_04360 [APG16830.1]
CBM5+CBM73+GH19
  A3780_11775 [APG18201.1]
CBM12
  A3780_20875 [APG19891.1]
CBM34+GH13
  A3780_04290 [APG16816.1]
CBM48+GH13
  A3780_10820 [APG18024.1]
  A3780_23100 [APG20310.1]
  A3780_10810 [APG18022.1]
CBM50
  A3780_13780 [APG18580.1]
  A3780_19265 (NlpD) [APG19595.1]
  A3780_19850 [APG19700.1]
CBM73
  A3780_17895 [APG19337.1]
  A3780_17900 [APG19338.1]
CBMnc+GH13
  A3780_23105 [APG20311.1]